Organism: Oropetium thomaeum
Source: MapMan bin assignment (PLAZA 5.0)

Genes assigned to this bin (1):
- Ot_Chr3_g12813

MapMan bin: Photosynthesis > calvin cycle > sedoheptulose-1,7-bisphosphatase
Identifier: 1.2.8
Parent bin: Photosynthesis > calvin cycle
